Amino acid metabolism

Organism: Arabidopsis thaliana
Source: Plant Reactome R-ATH-2744343; GO: amino acid metabolic process (GO:0006520)

Inferred computationally, by protein orthology, from the curated rice pathway; names of forms and residue numbers follow that pathway's proteins.

Parent pathway: Metabolism and regulation
Contains the pathways:
- Citrulline-nitric oxide cycle
- Methionine salvage pathway
- S-adenosyl-L-methionine cycle
- S-methylmethionine cycle
- Amino acid biosynthesis
- Amino acid catabolism

Members (sub-pathways included) (242): AAT, ACO1, ACS1, ACS11, ACS2, ACS4, ACS5, ACS7, ACS8, ACS9, ACX2, ACX4, ADH1, ADT1, ADT2, ADT4, ADT5, AIM1, AK-HSDH I, AK-HSDH II, AK-LYS1, AK3, ALD1, ALDH10A8, ALDH10A9, ALDH12A1, ALDH2B4, ALDH3F1, ALDH5F1, ALDH6B2, ALDH7B4, APG10, ARGAH1, ARGAH2, ASA1, ASA2, ASB1, ASN2, ASN3, ASP1, ASP2, ASP5, ASPGA1, ASPGB1, AT-IE, AT1G12050, AT1G14810, AT1G21400, AT1G22410, AT1G24807, AT1G24909, AT1G25083, AT1G25155, AT1G31670, AT1G31690, AT1G31710, AT1G48860, AT1G50110, AT1G50450, AT1G70570, AT1G72810, AT2G04400, AT2G05830, AT2G18360, AT2G19940, AT2G31810, AT2G37500, AT2G42490, AT2G43090, AT2G44040, AT2G45300, AT3G14390, AT3G16700, AT3G17720, AT3G23940, AT3G55410, AT3G55870, AT3G58610, AT3G59890, AT4G00590, AT4G02610, AT4G15940, AT4G16800, AT4G17830, AT4G20930, AT4G23590, AT4G24830, AT4G26910, AT4G28410, AT4G28420, AT4G31810, AT4G33070, AT4G33150, AT4G34840, AT4G36610, AT5G01320, AT5G09300, AT5G11880, AT5G21060, AT5G26600, AT5G34780, AT5G36160, AT5G48220, AT5G55070, AT5G57890, AT5G61540, AT5G65750, AT5G66120, ATMS1, ATP-PRT1, ATP-PRT2, ATSERAT3;1, BCAT-1, BCAT-2, BCAT3, BCAT4, BCAT7, BCDH BETA1, BETA-UP, CARA, CARAB-AK-LYS, CBL, CBSX3, CM1, CM2, CM3, CORI3, CPNIFS, CRR1, DAP, DELTA-OAT, DHDPS1, DHDPS2, DHS1, DHS2, DIN4, EMB1144, GAD5, GAPC1, GAPC2, GAPCP-1, GAPCP-2, GLN1;4, GLT1, GLU1, GLY3, GOX1, GOX2, GS2, GSR 1, GSR2, GSTZ1, GSTZ2, HAOX1, HAOX2, HCF244, HDH, HGO, HISN5B, HISN6B, HMT-1, HMT2, HMT3, HOG1, HOT5, HPA1, HSK, IDH-III, IDH-V, IDH-VI, IGPD, IIL1, IMPL2, IMS1, IMS2, IPMI1, IPMI2, IVD, LCD, MAM1, MAML-4, MEE32, MMT, MS2, MS3, MST1, MTN1, MTO2, NAGK, NAGS1, NAGS2, NFS1, NOA1, OASA1, OASA2, OASB, OASC, OMR1, OTC, P5CR, P5CS1, P5CS2, PAI1, PAI2, PAI3, PAO1, PAO5, PAT1, PDC2, PDC3, PDS1, POP2, PYD1, PYD2, PYRB, RDH2, SAHH2, SAM-2, SAM1, SERAT1;1, SERAT2;1, SERAT2;2, SERAT3;2, SHM1, SHM6, SHM7, SK1, SK2, SKL1, SKL2, SOX, SUR1, TAT3, TAT7, THA1, THA2, TSA1, TSB1, TSB2, TSBtype2, VAT1, WIN1